Urea degradation in Nitrosomonas supralitoralis

Class: Nitrogen metabolism. Proteins placed by automatic annotation (unreviewed entries).

Sub-pathway: CO(2) and NH(3) from urea (urease route)
Step 1 of 1: urease (EC 3.5.1.5). Genes: ureA (C7H79_05915, A0A2P7NWR5), ureC (C7H79_05905, A0A2P7NWS1), ureB (C7H79_05910, A0A2P7NWT4)
  urea + 2 H2O + H(+) = hydrogencarbonate + 2 NH4(+) [RHEA:20557]
